Hydrogen sulfide biosynthesis in Zestomonas carbonaria

Class: Sulfur metabolism. Proteins placed by automatic annotation (unreviewed entries).

Sub-pathway: sulfite from sulfate
Step 1 of 3: sulfate adenylyltransferase (EC 2.7.7.4). Genes: cysD (PSEWESI4_01074, A0A7U7ELT8)
  sulfate + ATP + H(+) = adenosine 5'-phosphosulfate + diphosphate [RHEA:18133]
Step 1 of 3: sulfate adenylyltransferase (EC 2.7.7.4); adenylyl-sulfate kinase (EC 2.7.1.25). Genes: cysNC (PSEWESI4_01076, A0A7U7I807)
  sulfate + ATP + H(+) = adenosine 5'-phosphosulfate + diphosphate [RHEA:18133]
  adenosine 5'-phosphosulfate + ATP = 3'-phosphoadenylyl sulfate + ADP + H(+) [RHEA:24152]
